Pathway: Ribosome - Aneurinibacillus thermoaerophilus
KEGG pathway athe03010
Organism: Aneurinibacillus thermoaerophilus (Prokaryotes > Bacteria > Bacilli > Aneurinibacillus)
The steps and any description are KEGG's general ones. This genome's genes are matched to them by orthology.
Class: Genetic Information Processing > Translation

Genes
* rplA (K3F53_00885): large subunit ribosomal protein L1 [K02863]
* rplJ (K3F53_00890): large subunit ribosomal protein L10 [K02864]
* rplK (K3F53_00880): large subunit ribosomal protein L11 [K02867]
* rplM (K3F53_01310): large subunit ribosomal protein L13 [K02871]
* rplN (K3F53_01195): large subunit ribosomal protein L14 [K02874]
* rplO (K3F53_01240): large subunit ribosomal protein L15 [K02876]
* rplP (K3F53_01180): large subunit ribosomal protein L16 [K02878]
* rplQ (K3F53_01285): large subunit ribosomal protein L17 [K02879]
* rplR (K3F53_01225): large subunit ribosomal protein L18 [K02881]
* rplS (K3F53_11730): large subunit ribosomal protein L19 [K02884]
* rplT (K3F53_04275): large subunit ribosomal protein L20 [K02887]
* rplU (K3F53_14695): large subunit ribosomal protein L21 [K02888]
* rplV (K3F53_01170): large subunit ribosomal protein L22 [K02890]
* rplW (K3F53_01155): large subunit ribosomal protein L23 [K02892]
* rplX (K3F53_01200): large subunit ribosomal protein L24 [K02895]
* K3F53_00555: 50S ribosomal protein L25/general stress protein Ctc [K02897]
* rpmA (K3F53_14685): large subunit ribosomal protein L27 [K02899]
* rpmB (K3F53_11895): large subunit ribosomal protein L28 [K02902]
* rpmC (K3F53_01185): large subunit ribosomal protein L29 [K02904]
* rplC (K3F53_01145): large subunit ribosomal protein L3 [K02906]
* rpmD (K3F53_01235): large subunit ribosomal protein L30 [K02907]
* rpmE (K3F53_17640): large subunit ribosomal protein L31 [K02909]
* rpmF (K3F53_11835): large subunit ribosomal protein L32 [K02911]
* rpmG (K3F53_00865): large subunit ribosomal protein L33 [K02913]
* rpmH (K3F53_18725): large subunit ribosomal protein L34 [K02914]
* rpmI (K3F53_04270): large subunit ribosomal protein L35 [K02916]
* rpmJ (K3F53_01265): large subunit ribosomal protein L36 [K02919]
* rplD (K3F53_01150): large subunit ribosomal protein L4 [K02926]
* rplE (K3F53_01205): large subunit ribosomal protein L5 [K02931]
* rplF (K3F53_01220): large subunit ribosomal protein L6 [K02933]
* rplL (K3F53_00895): large subunit ribosomal protein L7/L12 [K02935]
* rplI (K3F53_18615): large subunit ribosomal protein L9 [K02939]
* rpsA (K3F53_06440): small subunit ribosomal protein S1 [K02945]
* rpsJ (K3F53_01140): small subunit ribosomal protein S10 [K02946]
* rpsK (K3F53_01275): small subunit ribosomal protein S11 [K02948]
* rpsL (K3F53_00920): small subunit ribosomal protein S12 [K02950]
* rpsM (K3F53_01270): small subunit ribosomal protein S13 [K02952]
* rpsO (K3F53_11365): small subunit ribosomal protein S15 [K02956]
* rpsP (K3F53_11755): small subunit ribosomal protein S16 [K02959]
* rpsQ (K3F53_01190): small subunit ribosomal protein S17 [K02961]
* rpsR (K3F53_18630): small subunit ribosomal protein S18 [K02963]
* rpsS (K3F53_01165): small subunit ribosomal protein S19 [K02965]
* rpsB (K3F53_11460): small subunit ribosomal protein S2 [K02967]
* rpsT (K3F53_13645): small subunit ribosomal protein S20 [K02968]
* rpsU (K3F53_13440): small subunit ribosomal protein S21 [K02970]
* rpsC (K3F53_01175): small subunit ribosomal protein S3 [K02982]
* rpsD (K3F53_05120): small subunit ribosomal protein S4 [K02986]
* rpsE (K3F53_01230): small subunit ribosomal protein S5 [K02988]
* rpsF (K3F53_18640): small subunit ribosomal protein S6 [K02990]
* rpsG (K3F53_00925): small subunit ribosomal protein S7 [K02992]
* rpsH (K3F53_01215): small subunit ribosomal protein S8 [K02994]
* rpsI (K3F53_01315): small subunit ribosomal protein S9 [K02996]
* K3F53_00915: 50S ribosomal protein L7ae-like protein [K07590]
